A KEGG organism pathway
Organism: Snodgrassella communis (Prokaryotes > Bacteria > Betaproteobacteria > Snodgrassella)
The steps and any description are KEGG's general ones. This genome's genes are matched to them by orthology.
Only part of this genome's gene assignments is listed here.

Reaction sequence 1:
(1) Pyruvate + Thiamin diphosphate => 2-(alpha-Hydroxyethyl)thiamine diphosphate. Pyruvate + Thiamin diphosphate <=> 2-(alpha-Hydroxyethyl)thiamine diphosphate + CO2 (R00014, EC 1.2.4.1). Catalysed by pyruvate dehydrogenase E1 component: aceE (PYG29_04960).
(2) 2-(alpha-Hydroxyethyl)thiamine diphosphate + Enzyme N6-(lipoyl)lysine <=> [Dihydrolipoyllysine-residue acetyltransferase] S-acetyldihydrolipoyllysine + Thiamin diphosphate (R03270, EC 1.2.4.1). Catalysed by pyruvate dehydrogenase E1 component: aceE.
(3) [Dihydrolipoyllysine-residue acetyltransferase] S-acetyldihydrolipoyllysine <=> Acetyl-CoA + Enzyme N6-(dihydrolipoyl)lysine. Acetyl-CoA + Enzyme N6-(dihydrolipoyl)lysine <=> CoA + [Dihydrolipoyllysine-residue acetyltransferase] S-acetyldihydrolipoyllysine (R02569, EC 2.3.1.12). Catalysed by pyruvate dehydrogenase E2 component (dihydrolipoyllysine-residue acetyltransferase): aceF (PYG29_04965).
  Alternative to steps 1-3: Pyruvate => Acetyl-CoA. Pyruvate + CoA + NAD+ <=> Acetyl-CoA + CO2 + NADH + H+ (R00209, EC 1.2.1.104). Catalysed by pyruvate dehydrogenase E1 component: aceE; dihydrolipoyl dehydrogenase: lpdA (PYG29_04970), lpdA (PYG29_07375); pyruvate dehydrogenase E2 component (dihydrolipoyllysine-residue acetyltransferase): aceF.
(4) Enzyme N6-(dihydrolipoyl)lysine <=> Enzyme N6-(lipoyl)lysine. Enzyme N6-(dihydrolipoyl)lysine + NAD+ <=> Enzyme N6-(lipoyl)lysine + NADH + H+ (R07618, EC 1.8.1.4). Catalysed by dihydrolipoyl dehydrogenase: lpdA.

Reaction sequence 2 (genes listed for only part of it):
(1) Oxaloacetate => Phosphoenolpyruvate. Reaction R00431 or R00726 or R00341.
(2) Phosphoenolpyruvate <=> 2-Phospho-D-glycerate. 2-Phospho-D-glycerate <=> Phosphoenolpyruvate + H2O (R00658, EC 4.2.1.11). Catalysed by enolase 1/2/3: eno (PYG29_07975).
(3) 2-Phospho-D-glycerate <=> 3-Phospho-D-glycerate (R01518, EC 5.4.2.12). Catalysed by 2,3-bisphosphoglycerate-independent phosphoglycerate mutase: gpmI (PYG29_06625).
(4) 3-Phospho-D-glycerate <=> 3-Phospho-D-glyceroyl phosphate. ATP + 3-Phospho-D-glycerate <=> ADP + 3-Phospho-D-glyceroyl phosphate (R01512, EC 2.7.2.3). Catalysed by phosphoglycerate kinase: PYG29_03035.
(5) 3-Phospho-D-glyceroyl phosphate <=> D-Glyceraldehyde 3-phosphate. D-Glyceraldehyde 3-phosphate + Orthophosphate + NAD+ <=> 3-Phospho-D-glyceroyl phosphate + NADH + H+ (R01061, EC 1.2.1.12). Catalysed by glyceraldehyde 3-phosphate dehydrogenase (phosphorylating): gap (PYG29_01690).
(6) D-Glyceraldehyde 3-phosphate <=> Glycerone phosphate (R01015, EC 5.3.1.1). Catalysed by triosephosphate isomerase (TIM): tpiA (PYG29_09970).
(7) Glycerone phosphate + D-Glyceraldehyde 3-phosphate <=> D-Fructose 1,6-bisphosphate. D-Fructose 1,6-bisphosphate <=> Glycerone phosphate + D-Glyceraldehyde 3-phosphate (R01068, EC 4.1.2.13). Catalysed by fructose-bisphosphate aldolase, class II: fba (PYG29_00795).
(8) D-Fructose 1,6-bisphosphate => D-Fructose 6-phosphate. D-Fructose 1,6-bisphosphate + H2O <=> D-Fructose 6-phosphate + Orthophosphate (R00762, EC 3.1.3.11). Catalysed by fructose-1,6-bisphosphatase I: PYG29_07285.

Further reactions:
  alpha-D-Glucose 6-phosphate <=> D-Fructose 6-phosphate (R13199, EC 5.3.1.9). Catalysed by glucose-6-phosphate isomerase: pgi (PYG29_02180).
  alpha-D-Glucose <=> beta-D-Glucose (R01602, EC 5.1.3.3). Catalysed by aldose 1-epimerase: PYG29_05000.
  alpha-D-Glucose 6-phosphate <=> beta-D-Glucose 6-phosphate (R02739, EC 5.3.1.9). Catalysed by glucose-6-phosphate isomerase: pgi.
  alpha-D-Glucose 6-phosphate <=> beta-D-Fructose 6-phosphate (R02740, EC 5.3.1.9). Catalysed by glucose-6-phosphate isomerase: pgi.
  Pyruvate <=> Phosphoenolpyruvate. ATP + Pyruvate + H2O <=> AMP + Phosphoenolpyruvate + Orthophosphate (R00199, EC 2.7.9.2). Catalysed by pyruvate, water dikinase: ppsA (PYG29_06650).
  (S)-Lactate <=> Pyruvate. (S)-Lactate + NAD+ <=> Pyruvate + NADH + H+ (R00703, EC 1.1.1.27). Catalysed by L-lactate dehydrogenase: PYG29_02040.
  Ethanol <=> Acetaldehyde. Ethanol + NAD+ <=> Acetaldehyde + NADH + H+ (R00754, EC 1.1.1.1). Catalysed by S-(hydroxymethyl)glutathione dehydrogenase / alcohol dehydrogenase: PYG29_02525; alcohol dehydrogenase, propanol-preferring: PYG29_03565, adhP (PYG29_08550).
  D-Glucose 1-phosphate <=> alpha-D-Glucose 6-phosphate (R00959, EC 5.4.2.2). Catalysed by phosphomannomutase / phosphoglucomutase: PYG29_07125.

Name of this pathway: Glycolysis / Gluconeogenesis - Snodgrassella communis
KEGG pathway scom00010
Class: Metabolism > Carbohydrate metabolism

Modules complete in this genome:
  Pyruvate oxidation, pyruvate => acetyl-CoA (M00307)
